Target: SMC1B
Organism: Homo sapiens
Evidence: text mining, prediction, high-throughput screens or automatic expansion of pathway diagrams; not curated as such by hand
Identifier: Q8NDV3
Protein name: Structural maintenance of chromosomes protein 1B

Text-mined or predicted regulation:
1. Transcription factors without a cited paper, each regulates transcription of SMC1B: CTCF, E2F4, TFAP2C [PAZAR, DoRothEA confidence D]; FOXA1 [HOCOMOCO, JASPAR, PAZAR, DoRothEA confidence C]; MAX [ENCODE-proximal]